Organism: Chromohalobacter salexigens DSM 3043, genome GCF_000055785.1 (Gammaproteobacteria); 6 of 46 orthologous groups of one pathway present.

- Cas3, CRISPR-Cas type I system-associated endonuclease/helicase Cas3 (COG1203): CSAL_RS01130 (WP_011505534.1, 897 aa)
- Cas1, CRISPR-Cas system-associated integrase Cas1 (COG1518): CSAL_RS01170 (WP_011505542.1, 306 aa)
- Cas5, CRISPR/Cas system-associated protein Cas5, RAMP superfamily (COG1688): CSAL_RS01160 (WP_011505540.1, 260 aa)
- Cas6e, CRISPR-Cas system endoribonuclease Cas6e, RAMP superfamily (COG5934): CSAL_RS01155 (WP_011505539.1, 368 aa)
- Cas8e, CRISPR-Cas system type I-E effector complex large subunit Cas8e (COG5942): CSAL_RS01145 (WP_043557868.1, 562 aa)
- Cse2gr11, CRISPR-Cas system type I-E effector complex small subunit Cse2 (COG5949): CSAL_RS01150 (WP_011505538.1, 230 aa)
Not found in this genome: Csm5 (COG1332), Cmr4 (COG1336), Csm3 (COG1337), Cas2 (COG1343), Cas10 (COG1353), Cmr1 (COG1367), Csm2 (COG1421), Cas4 (COG1468), Csx1 (COG1517), Csm4 (COG1567), Cas6 (COG1583), Cmr6 (COG1604), Cmr3 (COG1769), Cas7 (COG1857), Cas3 (COG2254), Cmr5 (COG3337), Csa3 (COG3415), Cas9 (COG3513), Cas7 (COG3649), Csm6 (COG4006), Cas4 (COG4343), Cas6a (COG5551), Cas10d (COG5930), Cas12a (COG5931), Cas3f (COG5932), Cas5f (COG5933), Cas6f (COG5935), Cas7f (COG5936), Cas8a4 (COG5937), Cas8b1 (COG5938), Cas8b2 (COG5939), Cas8b3 (COG5940), Cas8c (COG5941), Cas8f (COG5943), Cas8g1 (COG5944), Csb1gr7 (COG5945), Csb5gr5 (COG5946), Csc1gr5 (COG5947), Csc2gr7 (COG5948), Csx10gr5 (COG5950)

Pathway or system: CRISPR-Cas system.
